One subsystem of AGORA2 Blautia obeum ATCC 29174, a genome-scale metabolic model of Blautia obeum ATCC 29174, version 2.01: 14 reactions and 13 genes.

1. 1-deoxy-D-xylulose 5-phosphate synthase, EC 4.1.3.37
   Glyceraldehyde 3-phosphate + H+ + Pyruvate → CO2 + 1-deoxy-D-xylulose 5-phosphate  (cytosol)
   Genes: g.1354.peg.1324 or g.1354.peg.1711

2. 1-deoxy-D-xylulose reductoisomerase, reversible, EC 1.1.1.267
   1-deoxy-D-xylulose 5-phosphate + H+ + NADPH ⇌ 2-C-methyl-D-erythritol 4-phosphate + NADP+  (cytosol)
   Genes: g.1354.peg.2171

3. 2-C-methyl-D-erythritol 4-phosphate cytidylyltransferase, EC 2.7.7.60
   2-C-methyl-D-erythritol 4-phosphate + CTP + H+ → 4-(cytidine 5-diphospho)-2-C-methyl-D-erythritol + Diphosphate  (cytosol)
   Genes: g.1354.peg.3500 or g.1354.peg.3434 or g.1354.peg.1320

4. 4-(cytidine 5-diphospho)-2-C-methyl-D-erythritol kinase, EC 2.7.1.148
   4-(cytidine 5-diphospho)-2-C-methyl-D-erythritol + ATP → 2-phospho-4-(cytidine 5-diphospho)-2-C-methyl-D-erythritol + ADP + H+  (cytosol)
   Genes: g.1354.peg.1715

5. 2-C-methyl-D-erythritol 2,4-cyclodiphosphate synthase, EC 4.6.1.12
   2-phospho-4-(cytidine 5-diphospho)-2-C-methyl-D-erythritol → 2-C-methyl-D-erythritol 2,4-cyclodiphosphate + CMP  (cytosol)
   Genes: g.1354.peg.720

6. 2C-methyl-D-erythritol 2,4 cyclodiphosphate dehydratase, EC 1.17.7.1
   2-C-methyl-D-erythritol 2,4-cyclodiphosphate + NADH → 1-hydroxy-2-methyl-2-(E)-butenyl 4-diphosphate + H2O + NAD+  (cytosol)
   Genes: g.1354.peg.2304

7. 1-hydroxy-2-methyl-2-(E)-butenyl 4-diphosphate reductase (dmpp), EC 1.17.1.2
   1-hydroxy-2-methyl-2-(E)-butenyl 4-diphosphate + H+ + NADH → Dimethylallyl diphosphate + H2O + NAD+  (cytosol)
   Genes: g.1354.peg.551 or g.1354.peg.30

8. 4-hydroxy-3-methylbut-2-enyl diphosphate reductase (NADP), reversible, EC 1.17.1.2
   1-hydroxy-2-methyl-2-(E)-butenyl 4-diphosphate + H+ + NADPH ⇌ Dimethylallyl diphosphate + H2O + NADP+  (cytosol)
   Genes: g.1354.peg.551 or g.1354.peg.30

9. 1-hydroxy-2-methyl-2-(E)-butenyl 4-diphosphate reductase (ipdp), EC 1.17.1.2
   1-hydroxy-2-methyl-2-(E)-butenyl 4-diphosphate + H+ + NADH → H2O + Isopentenyl diphosphate + NAD+  (cytosol)
   Genes: g.1354.peg.30 or g.1354.peg.551

10. geranylgeranyltranstransferase, EC 2.5.1.81
   2-trans,6-trans,10-trans-geranylgeranyl diphosphate(3-) + Isopentenyl diphosphate → all-trans-Pentaprenyl diphosphate + Diphosphate  (cytosol)
   Genes: g.1354.peg.1579 or g.1354.peg.2367

11. trans-pentaprenyltranstransferase, EC 2.5.1.90
   Isopentenyl diphosphate + all-trans-Pentaprenyl diphosphate → all-trans-Hexaprenyl diphosphate + Diphosphate  (cytosol)
   Genes: g.1354.peg.1579 or g.1354.peg.2367

12. trans-hexaprenyltranstransferase, EC 2.5.1.30
   all-trans-Hexaprenyl diphosphate + Isopentenyl diphosphate → all-trans-Heptaprenyl diphosphate + Diphosphate  (cytosol)
   Genes: g.1354.peg.1579 or (g.1354.peg.2367 and unknown gene)

13. all-trans-Heptaprenyltransferase, EC 2.5.1.90
   all-trans-Heptaprenyl diphosphate + Isopentenyl diphosphate → all-trans-Octaprenyl diphosphate + Diphosphate  (cytosol)
   Genes: g.1354.peg.1579

14. isopentenyl-diphosphateNAD(P)+ oxidoreductase, EC 1.17.1.2
   1-hydroxy-2-methyl-2-(E)-butenyl 4-diphosphate + H+ + NADPH → H2O + Isopentenyl diphosphate + NADP+  (cytosol)
   Genes: g.1354.peg.551 or g.1354.peg.30

Subsystem: Terpenoid backbone biosynthesis